MapMan bin: RNA biosynthesis > transcriptional regulation > transcriptional repression > transcriptional co-repressor (AFP/NINJA)
Species: Solanum tuberosum
Database: MapMan bin assignment (PLAZA 5.0)
Identifier: 15.5.51.3
Parent bin: RNA biosynthesis > transcriptional regulation > transcriptional repression

Genes assigned to this bin (10):
LOC102584110 LOC102593813 PGSC0003DMG400014083 PGSC0003DMG400014084 PGSC0003DMG400028315 PGSC0003DMG400039185 PGSC0003DMG400041161 PGSC0003DMG401017804 PGSC0003DMG401027437 PGSC0003DMG402027437
